Nucleotide interconversion in Helicobacter fennelliae MRY12 0050
Subsystem of AGORA2 Helicobacter fennelliae MRY12 0050, a genome-scale metabolic model of Helicobacter fennelliae MRY12 0050, version 2.01. It holds 31 reactions and 13 genes.
Reactions are grouped by the subsystem they have in other AGORA2 strains.

- AMP + ATP <=> 2 ADP in the cytoplasm. Adenylate Kinase (EC 2.7.4.3), encoded by HFN_RS06800.
- AMP + triphosphate(5-) <=> ADP + Diphosphate in the cytoplasm. adenylate kinase (Inorganic triphosphate) (EC 2.7.4.3), encoded by HFN_RS06800.
- 5-adenylyl sulfate(2-) + ATP => ADP + proton + Phosphoadenosine phosphosulfate in the cytoplasm. Adenylyl-Sulfate Kinase (EC 2.7.1.25), encoded by HFN_RS01510.
- L-aspartate + GTP + IMP => N6-(1,2-Dicarboxyethyl)-AMP + GDP + 2 proton + hydrogenphosphate in the cytoplasm. Adenylosuccinate Synthase (EC 6.3.4.4), encoded by HFN_RS08940.
- Water + adenosine 3,5-bismonophosphate(4-) => AMP + hydrogenphosphate in the cytoplasm. 3, 5-Bisphosphate Nucleotidase (EC 3.1.3.7, 3.1.3.97), encoded by HFN_RS01515.
- ATP + CMP <=> ADP + CDP in the cytoplasm. Cytidylate Kinase (CMP) (EC 2.7.4.14, 2.7.4.25), no gene assigned.
- ATP + CDP <=> ADP + CTP in the cytoplasm. Nucleoside-Diphosphate Kinase (ATP:CDP) (EC 2.7.4.6), encoded by HFN_RS05360.
- CTP + Water + proton => Ammonium + UTP in the cytoplasm. dCTP deaminase (EC 3.5.4.13), encoded by HFN_RS09830.
- ATP + Ammonium + UTP => ADP + CTP + 2 proton + hydrogenphosphate in the cytoplasm. CTP Synthase (NH3) (EC 6.3.4.2), encoded by HFN_RS02860.
- ATP + UDP <=> ADP + UTP in the cytoplasm. Nucleoside-Diphosphate Kinase (ATP:UDP) (EC 2.7.4.6), encoded by HFN_RS05360.
- CDP + Reduced thioredoxin => dCDP + Water + Oxidized thioredoxin in the cytoplasm. Ribonucleoside-Diphosphate Reductase (CDP) (EC 1.17.4.1), encoded by HFN_RS09335 or HFN_RS02705.
- ATP + dCDP <=> ADP + dCTP in the cytoplasm. Nucleoside-Diphosphate Kinase (ATP:dCDP) (EC 2.7.4.6), encoded by HFN_RS05360.
- dCTP + Water + proton => dUTP + Ammonium in the cytoplasm. dCTP deaminase (EC 3.5.4.13), encoded by HFN_RS09830.
- ATP + dUDP <=> ADP + dUTP in the cytoplasm. Nucleoside-Diphosphate Kinase (ATP:dUDP) (EC 2.7.4.6), encoded by HFN_RS05360.
- ATP + dGMP <=> ADP + dGDP in the cytoplasm. Deoxyguanylate Kinase (dGMP:ATP) (EC 2.7.4.12, 2.7.4.13, 2.7.4.8), encoded by HFN_RS09110.
- ATP + dGDP <=> ADP + dGTP in the cytoplasm. Nucleoside-Diphosphate Kinase (ATP:dGDP) (EC 2.7.4.6), encoded by HFN_RS05360.
- ATP + dTMP => ADP + dTDP in the cytoplasm. DTMP Kinase (EC 2.7.4.12, 2.7.4.13, 2.7.4.9), encoded by HFN_RS09165.
- ATP + dTDP <=> ADP + dTTP in the cytoplasm. Nucleoside-Diphosphate Kinase (ATP:dTDP) (EC 2.7.4.6), encoded by HFN_RS05360.
- ATP + Guanosine => ADP + GMP + proton in the cytoplasm. guanosine kinase (EC 2.7.1.73), no gene assigned.
- ATP + GMP <=> ADP + GDP in the cytoplasm. Guanylate Kinase (GMP:ATP) (EC 2.7.4.8), encoded by HFN_RS09110.
- dATP + GMP <=> dADP + GDP in the cytoplasm. guanylate kinase (GMPdATP) (EC 2.7.4.8), encoded by HFN_RS09110.
- ATP + dADP <=> ADP + dATP in the cytoplasm. Nucleoside-Diphosphate Kinase (ATP:dADP) (EC 2.7.4.6), encoded by HFN_RS05360.
- ATP + dAMP(2-) <=> ADP + dADP in the cytoplasm. ATP:AMP Phosphotransferase Ec:2.7.4.11, encoded by HFN_RS06800.
- Water + IMP + Nicotinamide adenine dinucleotide => proton + Nicotinamide adenine dinucleotide - reduced + Xanthosine 5-phosphate in the cytoplasm. IMP Dehydrogenase (EC 1.1.1.205), encoded by HFN_RS03035.
- ATP + GDP <=> ADP + GTP in the cytoplasm. Nucleoside-Diphosphate Kinase (ATP:GDP) (EC 2.7.4.6), encoded by HFN_RS05360.
- ATP + IDP(3-) <=> ADP + ITP(3-) in the cytoplasm. Nucleoside-Diphosphate Kinase (ATP:IDP) (EC 2.7.4.6), encoded by HFN_RS05360.
- Water + Guanosine 3,5-bis(diphosphate) => GDP + Diphosphate in the cytoplasm. guanosine-3,5-bis(diphosphate) 3-diphosphatase (EC 3.1.7.2), encoded by HFN_RS08815.
- ADP + Reduced thioredoxin => dADP + Water + Oxidized thioredoxin in the cytoplasm. Ribonucleoside-Diphosphate Reductase (ADP) (EC 1.17.4.1), encoded by HFN_RS09335 or HFN_RS02705.
- GDP + Reduced thioredoxin => dGDP + Water + Oxidized thioredoxin in the cytoplasm. Ribonucleoside-Diphosphate Reductase (GDP) (EC 1.17.4.1), encoded by HFN_RS09335 or HFN_RS02705.
- Reduced thioredoxin + UDP => dUDP + Water + Oxidized thioredoxin in the cytoplasm. Ribonucleoside-Diphosphate Reductase (UDP) (EC 1.17.4.1), encoded by HFN_RS09335 or HFN_RS02705.
- ATP + UMP <=> ADP + UDP in the cytoplasm. UMP Kinase (EC 2.7.4.14, 2.7.4.22, 2.7.4.4), no gene assigned.